Lipid IV(A) biosynthesis in Nostoc sphaeroides CCNUC1

Class: Glycolipid biosynthesis. Proteins placed by automatic annotation (unreviewed entries).

Sub-pathway: lipid IV(A) from (3R)-3-hydroxytetradecanoyl-[acyl-carrier-protein] and UDP-N-acetyl-alpha-D-glucosamine
Step 1 of 6: acyl-[acyl-carrier-protein]--UDP-N-acetylglucosamine O-acyltransferase (EC 2.3.1.129). Genes: lpxA (GXM_06358, A0A5P8W872)
  a (3R)-hydroxyacyl-[ACP] + UDP-N-acetyl-alpha-D-glucosamine = a UDP-3-O-[(3R)-3-hydroxyacyl]-N-acetyl-alpha-D-glucosamine + holo-[ACP] [RHEA:67812]
Step 2 of 6: UDP-3-O-acyl-N-acetylglucosamine deacetylase (EC 3.5.1.108). Genes: lpxC (GXM_06361, A0A5P8W7V9)
  a UDP-3-O-[(3R)-3-hydroxyacyl]-N-acetyl-alpha-D-glucosamine + H2O = a UDP-3-O-[(3R)-3-hydroxyacyl]-alpha-D-glucosamine + acetate [RHEA:67816]
